# Cell cycle organisation > mitosis and meiosis > meiotic recombination > meiotic crossover > class I interference-sensitive crossover pathway > accessory protein (BVF1)

Organism: Oryza sativa Kitaake
Source: MapMan bin assignment (PLAZA 5.0)

Genes assigned to this bin (1):
- OsKitaake05g088000

Identifier: 13.3.5.5.1.9
Parent bin: Cell cycle organisation > mitosis and meiosis > meiotic recombination > meiotic crossover > class I interference-sensitive crossover pathway
